A KEGG organism pathway
Organism: Streptobacillus moniliformis (Prokaryotes > Bacteria > Fusobacteriota > Streptobacillus)
Derived from the reference map by orthology, which does not show that the pathway is active here.
Only part of this genome's gene assignments is listed here.

[Genes]
  Smon_1124: mevalonate kinase [K00869; EC 2.7.1.36]
  Smon_1448: AMP-dependent synthetase and ligase [K01897; EC 6.2.1.3]
  Smon_1235: superoxide dismutase, Fe-Mn family [K04564; EC 1.15.1.1]

Name of this pathway: Peroxisome - Streptobacillus moniliformis
KEGG pathway smf04146
Class: Cellular Processes > Transport and catabolism
